# glycolysis > unclear/dually targeted > phosphoglycerate mutase;glycolysis > cytosolic branch

Organism: Chlamydomonas reinhardtii
Source: MapMan bin assignment (MapMan 3, JGI v5.5)

glycolysis > unclear/dually targeted > phosphoglycerate mutase;glycolysis > cytosolic branch > phosphoglycerate mutase (2):
- CHLRE_03g182300v5 (uncharacterized protein)
- CHLRE_14g625150v5 (uncharacterized protein)

Parent bin: glycolysis > unclear/dually targeted > phosphoglycerate mutase;glycolysis
Child terms with annotated genes: glycolysis > unclear/dually targeted > phosphoglycerate mutase;glycolysis > cytosolic branch > phosphoglycerate mutase (2)
